# Lipid metabolism > sphingolipid biosynthesis > glycosylinositol phosphorylceramide (GIPC) biosynthesis > GIPC mannosyltransferase (GMT1)

Organism: Vaccinium macrocarpon
Source: MapMan bin assignment (PLAZA 5.0)

Genes assigned to this bin (2):
- vmacro06985
- vmacro06753

Identifier: 5.4.14.3
Parent bin: Lipid metabolism > sphingolipid biosynthesis > glycosylinositol phosphorylceramide (GIPC) biosynthesis
